DTDP-L-rhamnose biosynthesis in Pseudoduganella ginsengisoli

Class: Carbohydrate biosynthesis. Proteins placed by automatic annotation (unreviewed entries).

Member: dTDP-4-dehydrorhamnose 3,5-epimerase (EC 5.1.3.13). Genes: rfbC (GM668_02285, A0A6L6PV85)
  dTDP-4-dehydro-6-deoxy-alpha-D-glucose = dTDP-4-dehydro-beta-L-rhamnose [RHEA:16969]
Member: dTDP-4-dehydrorhamnose reductase (EC 1.1.1.133). Genes: rfbD (GM668_02280, A0A6L6PTX6)
  dTDP-beta-L-rhamnose + NADP(+) = dTDP-4-dehydro-beta-L-rhamnose + NADPH + H(+) [RHEA:21796]
